# Glycerophospholipid metabolism - Mycoplasmopsis cynos
KEGG pathway mcy00564
Organism: Mycoplasmopsis cynos (Prokaryotes > Bacteria > Mycoplasmatota > Mycoplasmopsis)
Genes are placed on KEGG's reference pathway by orthology. The organism may not use every step.
Class: Metabolism > Lipid metabolism

[Reactions]
  Phosphatidate => CDP-diacylglycerol. CTP + Phosphatidate <=> Diphosphate + CDP-diacylglycerol (R01799, EC 2.7.7.41). Catalysed by phosphatidate cytidylyltransferase: MCYN0037 (MCYN_0037).
  sn-Glycerol 3-phosphate <=> Glycerone phosphate. sn-Glycerol 3-phosphate + NAD+ <=> Glycerone phosphate + NADH + H+ (R00842, EC 1.1.1.94). Catalysed by glycerol-3-phosphate dehydrogenase (NAD(P)+): MCYN0724 (MCYN_0724).
  1-Acyl-sn-glycerol 3-phosphate => Phosphatidate. Phosphatidate + CoA <=> 1-Acyl-sn-glycerol 3-phosphate + Acyl-CoA (R02241, EC 2.3.1.51). Catalysed by 1-acyl-sn-glycerol-3-phosphate acyltransferase: MCYN0393 (MCYN_0393).
  sn-Glycerol 3-phosphate <=> Glycerone phosphate. sn-Glycerol 3-phosphate + NADP+ <=> Glycerone phosphate + NADPH + H+ (R00844, EC 1.1.1.94). Catalysed by glycerol-3-phosphate dehydrogenase (NAD(P)+): MCYN0724.
  sn-Glycerol 3-phosphate <=> Glycerone phosphate. sn-Glycerol 3-phosphate + FAD <=> Glycerone phosphate + FADH2 (R00848, EC 1.1.5.3). Catalysed by glycerol-3-phosphate dehydrogenase: MCYN0523 (MCYN_0523).
  sn-Glycerol 3-phosphate => 1-Acyl-sn-glycerol 3-phosphate. Acyl phosphate + sn-Glycerol 3-phosphate <=> 1-Acyl-sn-glycerol 3-phosphate + Orthophosphate (R12241, EC 2.3.1.275). Catalysed by acyl phosphate:glycerol-3-phosphate acyltransferase: MCYN0020 (MCYN_0020).
  CDP-diacylglycerol => Phosphatidylglycerophosphate. CDP-diacylglycerol + sn-Glycerol 3-phosphate <=> CMP + Phosphatidylglycerophosphate (R01801, EC 2.7.8.5). Catalysed by CDP-diacylglycerol---glycerol-3-phosphate 3-phosphatidyltransferase: MCYN0460 (MCYN_0460).
  Phosphatidylglycerol => Cardiolipin. 2 Phosphatidylglycerol <=> Cardiolipin + Glycerol (R07390, EC 2.7.8.-). Catalysed by cardiolipin synthase A/B: MCYN0500 (MCYN_0500).
